Organism: Rattus norvegicus (translated from human by orthology)

Regulation collected from pathway and interaction resources:
1. A0A8I6AMA1 activates [this gene product] [SPIKE; PMID 17826980]
2. E2f4 induces transcription of [this gene product] [DoRothEA-A, GEREDB, HTRIdb, PAZAR, RegNetwork, TRED, DoRothEA confidence A; PMID 16325355, 17531812]
3. A0A0G2JSI8 regulates transcription of [this gene product] [HTRIdb; PMID 20610535]
4. A0A8I6AMA1 induces transcription of [this gene product] [DoRothEA-A, HTRI, HTRIdb, TRRUST, DoRothEA confidence A; PMID 17826980]
5. Binding partners, no direction known: Mcm9 [HINT, IntAct; PMID 26215093, 26300262, 33961781, 37309874, 37535404]; Mcmbp [HINT, IntAct; PMID 22540012, 24299456]

Target: Mcm8
Identifier: D3ZVK1
Protein name: DNA helicase MCM8